CCDC141: predicted functional interactions
Reactome functional interaction network. Organism: Homo sapiens.

- CCDC141 has a predicted functional interaction (classifier score) with DISC1 (0.93).